Arginine and proline metabolism in Demequina lutea NBRC 106155
Subsystem of EMBL GEMs Demequina lutea NBRC 106155, a genome-scale metabolic model of Demequina lutea NBRC 106155. It holds 12 reactions and 9 genes.
The model file names no subsystems; reactions are grouped by the subsystem or pathway that their identifiers have in BiGG, VMH, KEGG or MetaCyc, so a group may be only a fragment of its pathway.

1. 4-aminobutyrate transaminase (ABTA), EC 2.6.1.19
   4-Aminobutanoate + 2-Oxoglutarate -> L-Glutamate + Succinic semialdehyde  (cytosol)
   Genes: WP_062076178.1

2. Glutamate 5-kinase (GLU5K), EC 2.7.2.11
   ATP + L-Glutamate -> ADP + L-Glutamate 5-phosphate  (cytosol)
   Genes: WP_062075925.1

3. Glutamate-5-semialdehyde dehydrogenase (G5SD), EC 1.2.1.41
   L-Glutamate 5-phosphate + H+ + NADPH -> L-Glutamate 5-semialdehyde + NADP+ + Phosphate  (cytosol)
   Genes: WP_062075931.1

4. L-glutamate 5-semialdehyde dehydratase (spontaneous) (G5SADs)
   L-Glutamate 5-semialdehyde -> 1-Pyrroline-5-carboxylate + H+ + H2O  (cytosol)
   Genes: none (spontaneous)

5. Pyrroline-5-carboxylate reductase (P5CR), EC 1.5.1.2
   1-Pyrroline-5-carboxylate + 2 H+ + NADPH -> NADP+ + L-Proline  (cytosol)
   Genes: WP_062074368.1

6. Pyrroline-5-carboxylate reductase(nadh) (P5CRx), EC 1.5.99.8
   1-Pyrroline-5-carboxylate + 2 H+ + NADH -> NAD+ + L-Proline  (cytosol)
   Genes: WP_062074368.1

7. Glutamate 5 semialdehyde dehydrogenase (G5SD2), EC 1.2.1.41
   L-Glutamate 5-phosphate + H+ + NADH -> L-Glutamate 5-semialdehyde + NAD+ + Phosphate  (cytosol)
   Genes: WP_062075931.1

8. Succinate-semialdehyde dehydrogenase (NAD) (SSALx), EC 1.2.1.24
   H2O + NAD+ + Succinic semialdehyde -> 2 H+ + NADH + Succinate  (cytosol)
   Genes: WP_062074825.1 or (WP_062074784.1 and WP_083971981.1)

9. Succinate-semialdehyde dehydrogenase (NADP) (SSALy), EC 1.2.1.79
   H2O + NADP+ + Succinic semialdehyde -> 2 H+ + NADPH + Succinate  (cytosol)
   Genes: WP_062074784.1 or WP_083971981.1 or (WP_062074784.1 and WP_083971981.1)

10. Ornithine carbamoyltransferase (OCBT), EC 2.1.3.3
   Carbamoyl phosphate + Ornithine <-> L-Citrulline + H+ + Phosphate  (cytosol)
   Genes: WP_062075195.1

11. Ornithine cyclodeaminase (ORNCD), EC 4.3.1.12
   Ornithine -> Ammonium + L-Proline  (cytosol)
   Genes: WP_062074186.1

12. Putrescine Transaminase (PTRCTA), EC 2.6.1.82
   2-Oxoglutarate + Putrescine -> 4-Aminobutanal + L-Glutamate  (cytosol)